# Elizabethkingia miricola NW-2-4

Carbohydrate-active enzymes of this genome, by CAZy family (locus or protein name [GenBank protein]).
Taxonomy ID: 172045
Lineage: cellular organisms; Bacteria; Pseudomonadati; FCB group; Bacteroidota/Chlorobiota group; Bacteroidota; Flavobacteriia; Flavobacteriales; Weeksellaceae; Elizabethkingia
Glycoside Hydrolases (GH) in 64 proteins; GlycosylTransferases (GT) in 49 proteins; Polysaccharide Lyases (PL) in 3 proteins; Carbohydrate Esterases (CE) in 3 proteins; Carbohydrate-Binding Modules (CBM) in 12 proteins

GH1 (1): P0M31_03455 [WER13927.1]
GH2 (5): P0M31_15405 [WER12417.1]; P0M31_02180 [WER13683.1]; P0M31_07960 [WER14789.1]; P0M31_07325 [WER14671.1]; P0M31_03105 [WER13858.1]
GH3 (4): P0M31_14985 [WER12334.1]; P0M31_05615 [WER14348.1]; P0M31_07025 [WER14613.1]; P0M31_06355 (BglX) [WER14490.1]
GH5+CBM6 (1): P0M31_01265 [WER13508.1]
GH13 (2): P0M31_15525 [WER12441.1]; P0M31_07375 [WER14681.1]
GH16 (1): P0M31_16855 [WER12697.1]
GH18 (4): P0M31_13170 [WER11982.1]; P0M31_13165 [WER11981.1]; P0M31_05360 [WER14297.1]; P0M31_16280 [WER12588.1]
GH18+CE4+GT2 (1): P0M31_01040 [WER13464.1]
GH19 (1): P0M31_12980 [WER11945.1]
GH20 (4): P0M31_10955 [WER11557.1]; P0M31_15375 [WER12411.1]; P0M31_17375 [WER12797.1]; P0M31_01415 [WER13533.1]
GH23 (1): P0M31_16645 [WER12655.1]
GH25 (1): P0M31_12570 [WER15160.1]
GH27 (1): P0M31_16335 [WER12599.1]
GH29 (6): P0M31_15415 [WER12419.1]; P0M31_04225 [WER14077.1]; P0M31_19580 [WER13224.1]; P0M31_09630 [WER15108.1]; P0M31_02175 [WER13682.1]; P0M31_06555 [WER14527.1]
GH29+CBM32 (1): P0M31_03655 [WER13965.1]
GH31+CBM32 (1): P0M31_18405 [WER12998.1]
GH33 (1): P0M31_03100 [WER13857.1]
GH35 (1): P0M31_07775 [WER14752.1]
GH36 (1): P0M31_16365 [WER12604.1]
GH37 (1): P0M31_01765 [WER13600.1]
GH43+CBM32 (1): P0M31_18735 [WER13060.1]
GH63 (1): P0M31_18255 [WER12968.1]
GH65 (1): P0M31_01820 [WER13611.1]
GH73 (2): P0M31_19040 [WER13119.1]; P0M31_02130 [WER13673.1]
GH73+CBM50+CBM50 (1): P0M31_12885 [WER11930.1]
GH88 (1): P0M31_16385 [WER12608.1]
GH89 (1): P0M31_06960 [WER14601.1]
GH92 (2): P0M31_06975 [WER15145.1]; P0M31_18080 [WER12936.1]
GH95 (2): P0M31_13315 [WER12011.1]; P0M31_07285 [WER14663.1]
GH97 (2): P0M31_18260 [WER12969.1]; P0M31_08310 [WER14856.1]
GH109 (1): P0M31_01985 [WER13644.1]
GH123 (1): P0M31_15360 [WER12408.1]
GH125 (1): P0M31_18135 [WER12947.1]
GH130 (2): P0M31_00090 [WER13278.1]; P0M31_00545 [WER13367.1]
GH144 (1): P0M31_06360 [WER14491.1]
GH154 (1): P0M31_15660 [WER12466.1]
GH171 (1): P0M31_14510 [WER12246.1]
GHnc (1): P0M31_07605 [WER14718.1]
GT1 (1): P0M31_11400 [WER11645.1]
GT2 (14): P0M31_11005 [WER11567.1]; P0M31_10975 [WER11561.1]; P0M31_10520 [WER11478.1]; P0M31_11010 (fragment) [WER11568.1]; P0M31_03320 [WER13900.1]; P0M31_06235 [WER14468.1]; P0M31_06240 [WER14469.1]; P0M31_04345 [WER14101.1]; P0M31_06225 [WER15141.1]; P0M31_06195 [WER14461.1]; P0M31_16360 [WER12603.1]; P0M31_02225 [WER13692.1]; P0M31_18940 [WER13100.1]; P0M31_18190 [WER12957.1]
GT2+GTnc (1): P0M31_10990 [WER11564.1]
GT4 (13): P0M31_11015 [WER11569.1]; P0M31_06180 [WER14458.1]; P0M31_07030 (BshA) [WER14614.1]; P0M31_06080 [WER14438.1]; P0M31_06065 (fragment) [WER14435.1]; P0M31_06095 [WER14441.1]; P0M31_06090 [WER14440.1]; P0M31_06075 [WER14437.1]; P0M31_06175 [WER14457.1]; P0M31_18950 [WER13102.1]; P0M31_02060 [WER13659.1]; P0M31_06185 [WER14459.1]; P0M31_06040 [WER14430.1]
GT5 (2): P0M31_05915 (fragment) [WER14406.1]; P0M31_18145 [WER12948.1]
GT8 (1): P0M31_06220 [WER14466.1]
GT14 (2): P0M31_06210 [WER14464.1]; P0M31_06205 [WER14463.1]
GT19 (1): P0M31_11265 (LpxB) [WER11618.1]
GT28 (1): P0M31_10040 (MurG) [WER11385.1]
GT30 (1): P0M31_11120 [WER11590.1]
GT32 (3): P0M31_06215 [WER14465.1]; P0M31_18400 [WER12997.1]; P0M31_04585 [WER14147.1]
GT35 (1): P0M31_15320 (GlgP) [WER12400.1]
GT51 (1): P0M31_09085 [WER15007.1]
GT119 (2): P0M31_10035 [WER11384.1]; P0M31_09435 (RodA) [WER15070.1]
GT129 (1): P0M31_06190 [WER14460.1]
GTnc (2): P0M31_10985 [WER11563.1]; P0M31_05590 [WER14343.1]
PL8 (2): P0M31_05440 [WER14313.1]; P0M31_05445 [WER14314.1]
PL35 (1): P0M31_05430 [WER14311.1]
CE11 (1): P0M31_03900 [WER14013.1]
CE14 (1): P0M31_11170 (Bshb1) [WER11600.1]
CBM13 (2): P0M31_17780 [WER12876.1]; P0M31_17725 [WER12865.1]
CBM20+CBM20+GH77 (1): P0M31_11390 [WER11643.1]
CBM32 (1): P0M31_17295 [WER12781.1]
CBM48 (1): P0M31_08775 (fragment) [WER14949.1]
CBM48+GH13 (1): P0M31_18140 (GlgB) [WER15173.1]
CBM50+CBM50+CBM50+CBM50 (1): P0M31_08205 [WER14836.1]